Organism: Eucalyptus grandis
Source: EgrandisCyc enzyme list, placed on PMN pathways by enzyme name (computationally predicted pathway/genome database)

Reaction steps:
1. geranylgeranyl diphosphate => (-)-ent-copalyl diphosphate (EC 5.5.1.13)
   enzyme: ent-copalyl diphosphate synthase, encoded by Eucgr.H01472
2. (-)-ent-copalyl diphosphate => diphosphate + ent-kaurene (EC 4.2.3.19)
   enzyme: ent-kaurene synthase, encoded by Eucgr.F03855

Genes (2): Eucgr.H01472, Eucgr.F03855

This is the pathway ent-kaurene biosynthesis I

Identifier: PWY-5032
Pathway class: Gibberellin and Gibberellin Precursor Biosynthesis
Part of: superpathway of gibberellin GA12 biosynthesis
Linked pathways: ent-kaurene -> GA12 biosynthesis
Evidence in the reference record: experimental

Summary (from the reference record of this pathway):
General information: The biosynthesis of ent-kaurene represents the first committed step in the biosynthesis of gibberellins in the terpenoid biosynthesis. As diterpenoids, gibberellins are synthesized from the geranylgeranyl diphosphate (GGPP), which is also an essential precursor in the biosynthesis of several isoprenoids necessary for plant growth and development such as carotenoids, prenyl quinines, chlorophylls and formation of geranygeranylated proteins. GGPP synthase catalyzes the condensation of IPP (originating, in plants, from the plastidic methylerythritol phosphate pathway I) with an allylic prenyl diphosphate FPP to give GGPP. Cyclization of the linear GGPP to the tetracyclic ent-kaurene occurs in two steps; first GGPP is converted to the bicyclic compound ent-copalyl diphosphate by an enzyme called copalyl diphosphate synthase (CPS) which is then converted to ent-kaurene by an ent-kaurene synthase (KS). In Arabidopsis, these enzymes have been shown to be localized in plastids. In the fungi Gibberella fujikuroi and Phaeosphaeria spp. CPS and KS activities reside in the same protein, albeit in separate catalytic sites [PMID 9268298, 10644675, 10803977]. In plants, however, both activities are carried by two separate enzymes. In Arabidopsis CPS transcripts are present in much lower quantities than those of KS transcripts, indicating that CPS may act as a bottle-neck regulator functioning as a branch point in terpenoid biosynthesis, and committing to the synthesis of ent-kaurenoids and GAs.
